EMBL GEMs Afifella pfennigii DSM 17143: Tyrosine, Tryptophan, and Phenylalanine Metabolism
Organism: Afifella pfennigii DSM 17143
22 reactions and 27 genes.
The model file names no subsystems; reactions are grouped by the subsystem or pathway that their identifiers have in BiGG, VMH, KEGG or MetaCyc, so a group may be only a fragment of its pathway.

1. 3-deoxy-D-arabino-heptulosonate 7-phosphate synthetase, EC 2.5.1.54
   D-Erythrose 4-phosphate + H2O + Phosphoenolpyruvate -> 2-Dehydro-3-deoxy-D-arabino-heptonate 7-phosphate + Phosphate  (cytosol)
   Genes: WP_026380700.1

2. 3-dehydroquinate synthase, EC 4.2.3.4
   2-Dehydro-3-deoxy-D-arabino-heptonate 7-phosphate -> 3-Dehydroquinate + Phosphate  (cytosol)
   Genes: WP_026381298.1

3. 3-dehydroquinate dehydratase, irreversible, EC 4.2.1.10
   3-Dehydroquinate -> 3-Dehydroshikimate + H2O  (cytosol)
   Genes: WP_026380916.1

4. Shikimate dehydrogenase, EC 1.1.1.282
   3-Dehydroshikimate + H+ + NADPH <-> NADP+ + Shikimate  (cytosol)
   Genes: WP_026380540.1

5. Shikimate kinase, EC 2.7.1.71
   ATP + Shikimate -> ADP + H+ + Shikimate 5-phosphate  (cytosol)
   Genes: WP_034492413.1

6. 3-phosphoshikimate 1-carboxyvinyltransferase, EC 2.5.1.19
   Phosphoenolpyruvate + Shikimate 5-phosphate <-> 5-O-(1-Carboxyvinyl)-3-phosphoshikimate + Phosphate  (cytosol)
   Genes: WP_026380010.1

7. Chorismate synthase, EC 4.2.3.5
   5-O-(1-Carboxyvinyl)-3-phosphoshikimate -> Chorismate + Phosphate  (cytosol)
   Genes: WP_026381157.1

8. Anthranilate synthase, EC 4.1.3.27
   Chorismate + L-Glutamine -> Anthranilate + L-Glutamate + H+ + Pyruvate  (cytosol)
   Genes: WP_026381913.1 or (WP_026381912.1 and WP_026381913.1)

9. Anthranilate phosphoribosyltransferase, EC 2.4.2.18
   Anthranilate + 5-Phospho-alpha-D-ribose 1-diphosphate -> Diphosphate + N-(5-Phospho-D-ribosyl)anthranilate  (cytosol)
   Genes: WP_026381913.1 or WP_026381914.1

10. Phosphoribosylanthranilate isomerase (irreversible), EC 5.3.1.24
   N-(5-Phospho-D-ribosyl)anthranilate -> 1-(2-Carboxyphenylamino)-1-deoxy-D-ribulose 5-phosphate  (cytosol)
   Genes: WP_051630385.1

11. Indole-3-glycerol-phosphate synthase, EC 4.1.1.48
   1-(2-Carboxyphenylamino)-1-deoxy-D-ribulose 5-phosphate + H+ -> C'-(3-Indolyl)-glycerol 3-phosphate + CO2 + H2O  (cytosol)
   Genes: WP_026381915.1

12. Tryptophan synthase (indoleglycerol phosphate), EC 4.2.1.20
   C'-(3-Indolyl)-glycerol 3-phosphate + L-Serine -> Glyceraldehyde 3-phosphate + H2O + L-Tryptophan  (cytosol)
   Genes: WP_026379306.1 and WP_034490729.1

13. Tryptophan synthase (indoleglycerol phosphate), EC 4.2.1.20
   C'-(3-Indolyl)-glycerol 3-phosphate -> Glyceraldehyde 3-phosphate + Indole  (cytosol)
   Genes: WP_034490729.1

14. Tryptophan synthase (indole), EC 4.2.1.20
   Indole + L-Serine -> H2O + L-Tryptophan  (cytosol)
   Genes: WP_026379306.1

15. Phenylalanine transaminase, EC 2.6.1.9
   2-Oxoglutarate + L-Phenylalanine <-> L-Glutamate + Phenylpyruvate  (cytosol)
   Genes: WP_026379717.1 or WP_026379977.1 or WP_026380000.1 or WP_026380028.1 or WP_026380971.1 or WP_026381197.1 or WP_084174801.1

16. Tyrosine transaminase, EC 2.6.1.1, 2.6.1.5, 2.6.1.57
   2-Oxoglutarate + L-Tyrosine <-> 3-(4-Hydroxyphenyl)pyruvate + L-Glutamate  (cytosol)
   Genes: WP_026379717.1 or WP_026379977.1 or WP_026380000.1 or WP_026380028.1 or WP_084174801.1

17. Indolepyruvate ferredoxin oxidoreductase (hydroxyphenylpyvurate)
   3-(4-Hydroxyphenyl)pyruvate + CoA + Ferredoxin (oxidized form 4:2) <-> CO2 + H+ + 4 Hydroxyphenylacetyl CoA C29H42N7O18P3S + Ferredoxin (reduced form 4:2)  (cytosol)
   Genes: WP_026381457.1 and WP_051631244.1

18. Indolepyruvate ferredoxin oxidoreductase (phenylpyvurate)
   CoA + Phenylpyruvate + Ferredoxin (oxidized form 4:2) <-> CO2 + H+ + Phenylacetyl-CoA + Ferredoxin (reduced form 4:2)  (cytosol)
   Genes: WP_026381457.1 and WP_051631244.1

19. Indolepyruvate ferredoxin oxidoreductase
   CoA + Indolepyruvate + Ferredoxin (oxidized form 4:2) <-> CO2 + H+ + Ferredoxin (reduced form 4:2) + S-2-(indol-3-yl)acetyl-CoA  (cytosol)
   Genes: WP_026381457.1 and WP_051631244.1

20. Chorismate mutase, EC 5.4.99.5
   Chorismate -> Prephenate  (cytosol)
   Genes: WP_026381781.1 or WP_051630713.1 or WP_051631353.1

21. Prephenate dehydrogenase, EC 1.3.1.12
   NAD+ + Prephenate -> 3-(4-Hydroxyphenyl)pyruvate + CO2 + NADH  (cytosol)
   Genes: WP_026380010.1 or WP_034491249.1 or WP_051631353.1

22. Prephenate dehydratase, EC 4.2.1.91
   H+ + Prephenate -> CO2 + H2O + Phenylpyruvate  (cytosol)
   Genes: WP_026381781.1 or WP_051630713.1